Protein homeostasis > ubiquitin-proteasome system > ubiquitin-fold protein conjugation > SUMO conjugation (sumoylation) > SUMO chain-forming-ligase E4 enzyme (PIAL)
Populus trichocarpa, MapMan bin assignment (PLAZA 5.0)

Identifier: 19.2.2.2.5
Parent bin: Protein homeostasis > ubiquitin-proteasome system > ubiquitin-fold protein conjugation > SUMO conjugation (sumoylation)

Genes assigned to this bin (1):
- LOC7458200 (E4 SUMO-protein ligase PIAL1)
